Malonyl-CoA biosynthesis in Variovorax gossypii

Class: Lipid metabolism. Proteins placed by automatic annotation (unreviewed entries).

Sub-pathway: malonyl-CoA from acetyl-CoA
Step 1 of 1: biotin carboxylase (EC 6.3.4.14). Genes: accC (EJP69_16780, A0A3S0GWW2), accC (EJP69_09440, A0A431TLS8)
  N(6)-biotinyl-L-lysyl-[protein] + hydrogencarbonate + ATP = N(6)-carboxybiotinyl-L-lysyl-[protein] + ADP + phosphate + H(+) [RHEA:13501]
Step 1 of 1: acetyl-CoA carboxytransferase (EC 2.1.3.15). Genes: accA (EJP69_00360, A0A3S0GZA8), accD (EJP69_12870, A0A3S0HFS0)
  N(6)-carboxybiotinyl-L-lysyl-[protein] + acetyl-CoA = N(6)-biotinyl-L-lysyl-[protein] + malonyl-CoA [RHEA:54728]

Not placed at a step:
Member: propionyl-CoA carboxylase (EC 6.4.1.3). Genes: accC (EJP69_05645, A0A431TSW4)
  propanoyl-CoA + hydrogencarbonate + ATP = (S)-methylmalonyl-CoA + ADP + phosphate + H(+) [RHEA:23720]
Other members. Genes: EJP69_27645 (A0A431TDY0)
